Organism: Brassica napus
Source: MapMan bin assignment (PLAZA 5.0)

1-deoxy-d-xylulose import (4):
A06p20550, C03p71250, A10p21780, C09p59540

1-deoxy-D-xylulose synthase (8):
C09p65510, A03p49180, A10p26370, C07p47230, A03p42300, C03p51750, C01p27370, A01p21980

1-deoxy-D-xylulose reductase (4):
A06p29560 A09p07850 C03p63940 C09p08850

4-diphosphocytidyl-2-C-methyl-D-erythritol synthase (2):
A02p32920, C02p50650

4-diphosphocytidyl-2-C-methyl-D-erythritol kinase (2):
A07p17910, C04p24560

2-C-methyl-D-erythritol 2,4-cyclodiphosphate synthase (4):
A09p15170 C09p18370 A09p14050 C09p16940

4-hydroxy-3-methylbut-2-enyl diphosphate synthase (3):
A10p17790, C09p53300, C09p53310

4-hydroxy-3-methylbut-2-enyl diphosphate reductase (4):
C03p85850, A01p04090, C01p04450, A08p16910

MapMan bin: Secondary metabolism > terpenoids > methylerythritol phosphate (MEP) pathway
Identifier: 9.1.2
Parent bin: Secondary metabolism > terpenoids
Child terms with annotated genes: Secondary metabolism > terpenoids > methylerythritol phosphate (MEP) pathway > 1-deoxy-d-xylulose 5-phosphate import (4); Secondary metabolism > terpenoids > methylerythritol phosphate (MEP) pathway > 1-deoxy-D-xylulose 5-phosphate synthase (DXS) (8); Secondary metabolism > terpenoids > methylerythritol phosphate (MEP) pathway > 1-deoxy-D-xylulose 5-phosphate reductase (DXR) (4); Secondary metabolism > terpenoids > methylerythritol phosphate (MEP) pathway > 4-diphosphocytidyl-2-C-methyl-D-erythritol synthase (2); Secondary metabolism > terpenoids > methylerythritol phosphate (MEP) pathway > 4-diphosphocytidyl-2-C-methyl-D-erythritol kinase (2); Secondary metabolism > terpenoids > methylerythritol phosphate (MEP) pathway > 2-C-methyl-D-erythritol 2,4-cyclodiphosphate synthase (4); Secondary metabolism > terpenoids > methylerythritol phosphate (MEP) pathway > 4-hydroxy-3-methylbut-2-enyl diphosphate synthase (3); Secondary metabolism > terpenoids > methylerythritol phosphate (MEP) pathway > 4-hydroxy-3-methylbut-2-enyl diphosphate reductase (4)
